Pathway: C5-Branched dibasic acid metabolism - Nonomuraea gerenzanensis
KEGG pathway ngn00660
Organism: Nonomuraea gerenzanensis (Prokaryotes > Bacteria > Actinomycetota > Nonomuraea)
Derived from the reference map by orthology, which does not show that the pathway is active here.
Only part of this genome's gene assignments is listed here.
Class: Metabolism > Carbohydrate metabolism

## Reactions
* (R)-2-Methylmalate <=> 2-Methylmaleate. (R)-2-Methylmalate <=> 2-Methylmaleate + H2O (R03896, EC 4.2.1.35). Catalysed by 3-isopropylmalate/(R)-2-methylmalate dehydratase large subunit: leuC (LCN96_47665); 3-isopropylmalate/(R)-2-methylmalate dehydratase small subunit: leuD (LCN96_47660).
* 2-Methylmaleate <=> D-erythro-3-Methylmalate. 2-Methylmaleate + H2O <=> D-erythro-3-Methylmalate (R03898, EC 4.2.1.35). Catalysed by 3-isopropylmalate/(R)-2-methylmalate dehydratase large subunit: leuC; 3-isopropylmalate/(R)-2-methylmalate dehydratase small subunit: leuD.
* Pyruvate => (S)-2-Acetolactate. (S)-2-Acetolactate + CO2 <=> 2 Pyruvate (R00226, EC 2.2.1.6). Catalysed by acetolactate synthase I/II/III large subunit: LCN96_34230; acetolactate synthase I/III small subunit: ilvN (LCN96_47950).
* Itaconate <=> Itaconyl-CoA. ATP + Itaconate + CoA <=> ADP + Orthophosphate + Itaconyl-CoA (R02404, EC 6.2.1.5). Catalysed by succinyl-CoA synthetase alpha subunit: sucD (LCN96_05420), sucD (LCN96_12555); succinyl-CoA synthetase beta subunit: sucC (LCN96_05415), sucC (LCN96_12550).
* (3S)-Citramalyl-CoA <=> Itaconyl-CoA. (3S)-Citramalyl-CoA <=> Itaconyl-CoA + H2O (R02491, EC 4.2.1.56). Catalysed by itaconyl-CoA hydratase: LCN96_20470.
